Organism: Kalanchoe laxiflora
Source: PlantRegMap
Method: promoter scan with the factor's binding motif, no further support

Genes with the motif in their promoter (484):
Kaladp0001s0071, Kaladp0001s0099, Kaladp0001s0102, Kaladp0001s0108, Kaladp0001s0123, Kaladp0001s0211, Kaladp0002s0083, Kaladp0002s0084, Kaladp0002s0102, Kaladp0003s0153, Kaladp0004s0007, Kaladp0004s0010, Kaladp0005s0002, Kaladp0005s0034, Kaladp0006s0046, Kaladp0006s0047, Kaladp0006s0071, Kaladp0006s0107, Kaladp0007s0018, Kaladp0008s0087, Kaladp0008s0141, Kaladp0008s0250, Kaladp0008s0286, Kaladp0008s0342, Kaladp0008s0526,
Kaladp0008s0565, Kaladp0008s0568, Kaladp0008s0740, Kaladp0008s0747, Kaladp0009s0019, Kaladp0010s0075, Kaladp0010s0082, Kaladp0010s0166, Kaladp0010s0167, Kaladp0011s0167, Kaladp0011s0342, Kaladp0011s0435, Kaladp0011s0444, Kaladp0011s0445, Kaladp0011s0586, Kaladp0011s0722, Kaladp0011s0827, Kaladp0011s0828, Kaladp0011s0860, Kaladp0011s0886, Kaladp0011s0915, Kaladp0011s0916, Kaladp0011s1130, Kaladp0011s1135, Kaladp0011s1170,
Kaladp0011s1317, Kaladp0012s0009, Kaladp0012s0026, Kaladp0013s0033, Kaladp0015s0113, Kaladp0015s0152, Kaladp0016s0030, Kaladp0016s0032, Kaladp0016s0143, Kaladp0016s0218, Kaladp0016s0224, Kaladp0016s0225, Kaladp0016s0312, Kaladp0016s0356, Kaladp0018s0029, Kaladp0018s0172, Kaladp0019s0098, Kaladp0019s0141, Kaladp0020s0018, Kaladp0020s0142, Kaladp0020s0149, Kaladp0020s0170, Kaladp0022s0190, Kaladp0023s0087, Kaladp0023s0096,
Kaladp0024s0008, Kaladp0024s0123, Kaladp0024s0225, Kaladp0024s0240, Kaladp0024s0338, Kaladp0024s0341, Kaladp0024s0398, Kaladp0024s0401, Kaladp0024s0440, Kaladp0024s0441, Kaladp0024s0647, Kaladp0024s0750, Kaladp0025s0027, Kaladp0025s0041, Kaladp0026s0084, Kaladp0026s0146, Kaladp0026s0147, Kaladp0027s0065, Kaladp0028s0002, Kaladp0028s0029, Kaladp0028s0071, Kaladp0029s0075, Kaladp0030s0034, Kaladp0030s0060, Kaladp0030s0107,
Kaladp0031s0067, Kaladp0032s0073, Kaladp0032s0091, Kaladp0032s0254, Kaladp0032s0300, Kaladp0032s0430, Kaladp0032s0455, Kaladp0033s0004, Kaladp0033s0123, Kaladp0033s0233, Kaladp0033s0251, Kaladp0034s0047, Kaladp0034s0055, Kaladp0034s0123, Kaladp0034s0236, Kaladp0035s0011, Kaladp0035s0079, Kaladp0036s0027, Kaladp0036s0070, Kaladp0036s0139, Kaladp0036s0293, Kaladp0036s0297, Kaladp0036s0318, Kaladp0037s0074, Kaladp0037s0110,
Kaladp0037s0147, Kaladp0037s0159, Kaladp0037s0358, Kaladp0037s0372, Kaladp0037s0483, Kaladp0037s0507, Kaladp0037s0510, Kaladp0037s0522, Kaladp0038s0030, Kaladp0038s0102, Kaladp0039s0017, Kaladp0039s0179, Kaladp0039s0258, Kaladp0039s0285, Kaladp0039s0286, Kaladp0039s0465, Kaladp0039s0468, Kaladp0039s0469, Kaladp0039s0501, Kaladp0039s0632, Kaladp0039s0691, Kaladp0039s0723, Kaladp0039s0772, Kaladp0040s0115, Kaladp0040s0255,
Kaladp0040s0351, Kaladp0040s0352, Kaladp0040s0427, Kaladp0040s0595, Kaladp0040s0629, Kaladp0040s0662, Kaladp0040s0663, Kaladp0040s0733, Kaladp0042s0058, Kaladp0042s0060, Kaladp0042s0084, Kaladp0042s0088, Kaladp0042s0214, Kaladp0042s0242, Kaladp0042s0292, Kaladp0042s0358, Kaladp0043s0051, Kaladp0043s0067, Kaladp0043s0076, Kaladp0043s0099, Kaladp0043s0156, Kaladp0043s0172, Kaladp0043s0229, Kaladp0043s0230, Kaladp0044s0021,
Kaladp0044s0032, Kaladp0044s0044, Kaladp0044s0071, Kaladp0045s0040, Kaladp0045s0051, Kaladp0045s0090, Kaladp0045s0124, Kaladp0045s0152, Kaladp0045s0184, Kaladp0045s0186, Kaladp0045s0190, Kaladp0045s0306, Kaladp0045s0308, Kaladp0045s0309, Kaladp0045s0375, Kaladp0045s0420, Kaladp0045s0485, Kaladp0045s0494, Kaladp0046s0096, Kaladp0046s0160, Kaladp0046s0194, Kaladp0046s0197, Kaladp0046s0233, Kaladp0046s0273, Kaladp0046s0278,
Kaladp0046s0313, Kaladp0046s0326, Kaladp0047s0040, Kaladp0047s0088, Kaladp0048s0164, Kaladp0048s0289, Kaladp0048s0344, Kaladp0048s0354, Kaladp0048s0372, Kaladp0048s0432, Kaladp0048s0434, Kaladp0048s0443, Kaladp0048s0505, Kaladp0048s0521, Kaladp0048s0522, Kaladp0048s0546, Kaladp0048s0594, Kaladp0048s0599, Kaladp0048s0616, Kaladp0048s0653, Kaladp0048s0919, Kaladp0048s0965, Kaladp0049s0012, Kaladp0049s0013, Kaladp0049s0016,
Kaladp0050s0041, Kaladp0050s0201, Kaladp0050s0319, Kaladp0051s0044, Kaladp0051s0063, Kaladp0051s0094, Kaladp0052s0006, Kaladp0053s0074, Kaladp0053s0095, Kaladp0053s0098, Kaladp0053s0124, Kaladp0053s0151, Kaladp0053s0243, Kaladp0053s0296, Kaladp0053s0335, Kaladp0053s0382, Kaladp0053s0502, Kaladp0053s0535, Kaladp0053s0544, Kaladp0053s0584, Kaladp0053s0599, Kaladp0053s0653, Kaladp0053s0664, Kaladp0055s0060, Kaladp0055s0088,
Kaladp0055s0130, Kaladp0055s0248, Kaladp0055s0328, Kaladp0055s0333, Kaladp0055s0451, Kaladp0056s0013, Kaladp0056s0067, Kaladp0057s0090, Kaladp0057s0140, Kaladp0058s0063, Kaladp0058s0274, Kaladp0058s0380, Kaladp0058s0491, Kaladp0058s0552, Kaladp0058s0580, Kaladp0058s0644, Kaladp0058s0654, Kaladp0059s0081, Kaladp0059s0089, Kaladp0059s0129, Kaladp0059s0144, Kaladp0059s0222, Kaladp0059s0232, Kaladp0059s0260, Kaladp0059s0299,
Kaladp0059s0304, Kaladp0059s0361, Kaladp0060s0112, Kaladp0060s0138, Kaladp0060s0175, Kaladp0060s0183, Kaladp0060s0184, Kaladp0060s0312, Kaladp0060s0315, Kaladp0060s0326, Kaladp0060s0395, Kaladp0061s0029, Kaladp0061s0051, Kaladp0061s0153, Kaladp0062s0035, Kaladp0062s0116, Kaladp0062s0145, Kaladp0062s0149, Kaladp0063s0036, Kaladp0063s0040, Kaladp0064s0061, Kaladp0064s0064, Kaladp0066s0009, Kaladp0066s0011, Kaladp0066s0069,
Kaladp0066s0089, Kaladp0067s0044, Kaladp0067s0140, Kaladp0068s0047, Kaladp0068s0143, Kaladp0068s0144, Kaladp0068s0178, Kaladp0068s0219, Kaladp0068s0244, Kaladp0068s0255, Kaladp0068s0261, Kaladp0069s0015, Kaladp0069s0027, Kaladp0069s0060, Kaladp0069s0072, Kaladp0069s0078, Kaladp0070s0012, Kaladp0070s0133, Kaladp0071s0036, Kaladp0071s0053, Kaladp0071s0263, Kaladp0071s0435, Kaladp0072s0060, Kaladp0073s0008, Kaladp0073s0012,
Kaladp0073s0136, Kaladp0074s0001, Kaladp0074s0009, Kaladp0076s0129, Kaladp0076s0240, Kaladp0076s0266, Kaladp0076s0287, Kaladp0076s0342, Kaladp0076s0359, Kaladp0079s0059, Kaladp0079s0060, Kaladp0079s0108, Kaladp0079s0132, Kaladp0079s0159, Kaladp0080s0074, Kaladp0080s0121, Kaladp0081s0038, Kaladp0081s0103, Kaladp0081s0166, Kaladp0081s0196, Kaladp0081s0218, Kaladp0081s0240, Kaladp0081s0244, Kaladp0081s0301, Kaladp0081s0345,
Kaladp0082s0019, Kaladp0082s0035, Kaladp0082s0119, Kaladp0083s0068, Kaladp0084s0081, Kaladp0085s0024, Kaladp0085s0070, Kaladp0086s0005, Kaladp0086s0039, Kaladp0087s0111, Kaladp0088s0114, Kaladp0089s0012, Kaladp0089s0061, Kaladp0089s0077, Kaladp0089s0113, Kaladp0090s0028, Kaladp0090s0034, Kaladp0091s0098, Kaladp0091s0166, Kaladp0091s0167, Kaladp0092s0215, Kaladp0092s0231, Kaladp0093s0035, Kaladp0094s0022, Kaladp0094s0050,
Kaladp0094s0052, Kaladp0094s0121, Kaladp0095s0014, Kaladp0095s0093, Kaladp0095s0113, Kaladp0095s0256, Kaladp0095s0311, Kaladp0095s0400, Kaladp0095s0513, Kaladp0095s0514, Kaladp0095s0622, Kaladp0095s0722, Kaladp0095s0816, Kaladp0095s0824, Kaladp0096s0030, Kaladp0098s0107, Kaladp0098s0134, Kaladp0098s0135, Kaladp0098s0141, Kaladp0099s0015, Kaladp0099s0017, Kaladp0099s0105, Kaladp0099s0115, Kaladp0101s0108, Kaladp0101s0125,
Kaladp0101s0193, Kaladp0101s0217, Kaladp0101s0267, Kaladp0102s0032, Kaladp0102s0037, Kaladp0102s0044, Kaladp0102s0065, Kaladp0102s0119, Kaladp0108s0005, Kaladp0114s0002, Kaladp0131s0041, Kaladp0152s0024, Kaladp0162s0001, Kaladp0192s0014, Kaladp0192s0023, Kaladp0192s0032, Kaladp0247s0012, Kaladp0250s0004, Kaladp0255s0003, Kaladp0266s0006, Kaladp0300s0004, Kaladp0315s0001, Kaladp0348s0002, Kaladp0351s0013, Kaladp0375s0018,
Kaladp0395s0024, Kaladp0395s0034, Kaladp0418s0019, Kaladp0418s0020, Kaladp0487s0006, Kaladp0515s0016, Kaladp0515s0125, Kaladp0515s0165, Kaladp0515s0172, Kaladp0515s0185, Kaladp0515s0222, Kaladp0521s0002, Kaladp0550s0034, Kaladp0550s0055, Kaladp0554s0003, Kaladp0607s0012, Kaladp0607s0029, Kaladp0666s0031, Kaladp0674s0133, Kaladp0674s0154, Kaladp0674s0174, Kaladp0824s0030, Kaladp0837s0008, Kaladp0840s0008, Kaladp0863s0012,
Kaladp0867s0037, Kaladp0872s0004, Kaladp0872s0021, Kaladp0891s0013, Kaladp0955s0008, Kaladp0955s0009, Kaladp0955s0018, Kaladp0967s0016, Kaladp0979s0009, Kaladp1004s0001, Kaladp1006s0027, Kaladp1016s0011, Kaladp1050s0001, Kaladp1116s0002, Kaladp1116s0003, Kaladp1153s0006, Kaladp1198s0004, Kaladp1203s0005, Kaladp1216s0001, Kaladp1221s0012, Kaladp1221s0015, Kaladp1221s0029, Kaladp1221s0044, Kaladp1236s0001, Kaladp1251s0006,
Kaladp1257s0001, Kaladp1262s0002, Kaladp1262s0003, Kaladp1295s0016, Kaladp1314s0006, Kaladp1314s0007, Kaladp1319s0017, Kaladp1319s0044, Kaladp1324s0037

Regulon: Kaladp0029s0084 targets
